A KEGG organism pathway
Organism: Muntiacus reevesi (Reeves' muntjac) (Eukaryotes > Animals > Mammals > Artiodactyla)
Derived from the reference map by orthology, which does not show that the pathway is active here.

[Reactions]
Sulfate <=> Adenylyl sulfate. ATP + Sulfate <=> Diphosphate + Adenylyl sulfate (R00529, EC 2.7.7.4). Catalysed by 3'-phosphoadenosine 5'-phosphosulfate synthase: PAPSS1 (136147835), PAPSS2 (136159951).
Adenylyl sulfate => 3'-Phosphoadenylyl sulfate. ATP + Adenylyl sulfate <=> ADP + 3'-Phosphoadenylyl sulfate (R00509, EC 2.7.1.25). Catalysed by 3'-phosphoadenosine 5'-phosphosulfate synthase: PAPSS1, PAPSS2.
3'-Phosphoadenylyl sulfate => Adenylyl sulfate. 3'-Phosphoadenylyl sulfate + H2O <=> Adenylyl sulfate + Orthophosphate (R00508, EC 3.1.3.7). Catalysed by 3'(2'), 5'-bisphosphate nucleotidase: BPNT1 (136169992); Golgi-resident PAP phosphatase: BPNT2 (136144682).
Sulfite => Sulfate. Sulfite + Oxygen + H2O <=> Sulfate + Hydrogen peroxide (R00533, EC 1.8.3.1). Catalysed by sulfite oxidase: SUOX (136167356).
Hydrogen sulfide => S-Sulfanylglutathione. Hydrogen sulfide + Glutathione + Quinone <=> S-Sulfanylglutathione + Hydroquinone (R11929, EC 1.8.5.8). Catalysed by eukaryotic sulfide quinone oxidoreductase: SQOR (136172259).
S-Sulfanylglutathione => Sulfite. S-Sulfanylglutathione + Oxygen + H2O <=> Glutathione + Sulfite (R08678, EC 1.13.11.18). Catalysed by sulfur dioxygenase: ETHE1 (136161407).
Methanethiol => Hydrogen sulfide. Methanethiol + Oxygen + H2O <=> Hydrogen sulfide + Formaldehyde + Hydrogen peroxide (R01851, EC 1.8.3.4). Catalysed by methanethiol oxidase: SELENBP1 (136162105).
Thiosulfate => Sulfite. Thiosulfate + Cyanide ion <=> Sulfite + Thiocyanate (R01931, EC 2.8.1.1). Catalysed by thiosulfate/3-mercaptopyruvate sulfurtransferase: MPST (136170749), TST (136170765).

This pathway is Sulfur metabolism - Muntiacus reevesi (Reeves' muntjac).
KEGG pathway mree00920
Class: Metabolism > Energy metabolism
